Target: Exosc3
Organism: Rattus norvegicus (translated from human by orthology)
Evidence: text mining, prediction, high-throughput screens or automatic expansion of pathway diagrams; not curated as such by hand
Identifier: D3ZT51

Text-mined or predicted regulation:
- Transcription factors without a cited paper, each regulates transcription of Exosc3: A0A0G2K7Q3, A0A8I6AE94, A6IQQ6, Elk1, Hbp1, Klf1, Kmt2a, Kmt2b, Rara, Zfx [ReMap, DoRothEA confidence D]; A0A8I5ZMQ8 [ARACNe-GTEx, PAZAR, DoRothEA confidence D]; A6JL60 [ENCODE-proximal]; E2f4, Egr1, Ets1, Foxa1, Tfap2c, Zfp263 [PAZAR, DoRothEA confidence D]